One subsystem of Path2Models BMID000000141837, a genome-scale metabolic model of Caldicellulosiruptor kronotskyensis (strain DSM 18902 / VKM B-2412 / 2002): 4 reactions and 2 genes.
The model assigns no subsystems; reactions are grouped by the KEGG pathway of their KEGG reaction, so a group may be only a fragment of its pathway. Arrows are two-way because the pipeline did not curate directions.

- 2 5'-deoxyadenosine + 2 L-methionine zwitterion + a [lipoyl-carrier protein] N6-lipoyl-L-lysine <-> 2 S-adenosyl-L-methionine + Protein N6-(octanoyl)lysine + 2 a sulfur acceptor in the intracellular. protein N6-(octanoyl)lysine:sulfur sulfurtransferase (EC 2.8.1.8), encoded by Calkro_1929. KEGG R07767.
- apoprotein + octanoyl-[acyl-carrier protein] <-> Protein N6-(octanoyl)lysine + holo-[acyl-carrier protein] in the intracellular. octanoyl-[acp]:protein N6-octanoyltransferase (EC 2.3.1.181), encoded by Calkro_1930. KEGG R07766.
- holo-[acyl-carrier protein] + a [lipoyl-carrier protein] N6-lipoyl-L-lysine <-> Lipoyl-[acp] + apoprotein in the intracellular. lipoyl-[acp]:protein N6-lipoyltransferase (EC 2.3.1.181), encoded by Calkro_1930. KEGG R07769.
- 2 5'-deoxyadenosine + 2 L-methionine zwitterion + Lipoyl-[acp] <-> 2 S-adenosyl-L-methionine + 2 a sulfur acceptor + octanoyl-[acyl-carrier protein] in the intracellular. octanoyl-[acp]:sulfur sulfurtransferase (EC 2.8.1.8), encoded by Calkro_1929. KEGG R07768.

Subsystem: Lipoic acid metabolism